glycerol metabolism II (PW000915)

Organism: Escherichia coli K-12 MG1655
Source: ECMDB

Reactions of these enzymes among the pathway's metabolites
1. 2-Phospho-D-glyceric acid <=> 3-Phosphoglycerate (PMID 21988831); enzyme: 2,3-bisphosphoglycerate-dependent phosphoglycerate mutase (gpmA), 2,3-bisphosphoglycerate-independent phosphoglycerate mutase (gpmI)
2. Fructose 6-phosphate + Adenosine triphosphate => Fructose 1,6-bisphosphate + Adenosine diphosphate + Hydrogen ion + ADP; enzyme: 6-phosphofructokinase isozyme 1 (pfkA), 6-phosphofructokinase isozyme 2 (pfkB)
3. Fructose 1,6-bisphosphate <=> D-Glyceraldehyde 3-phosphate + Dihydroxyacetone phosphate; enzyme: Fructose-bisphosphate aldolase class 1 (fbaB), Fructose-bisphosphate aldolase class 2 (fbaA)
4. D-Glyceraldehyde 3-phosphate + Dihydroxyacetone phosphate => Fructose 1,6-bisphosphate; enzyme: Fructose-bisphosphate aldolase class 1 (fbaB), Fructose-bisphosphate aldolase class 2 (fbaA)
5. D-Glyceraldehyde 3-phosphate + NAD + Phosphate => Glyceric acid 1,3-biphosphate + NADH + Hydrogen ion; enzyme: Glyceraldehyde-3-phosphate dehydrogenase A (gapA)
6. Glyceric acid 1,3-biphosphate + NADH + Hydrogen ion => NAD + Phosphate + D-Glyceraldehyde 3-phosphate; enzyme: Glyceraldehyde-3-phosphate dehydrogenase A (gapA)
7. D-Glyceraldehyde 3-phosphate <=> Dihydroxyacetone phosphate; enzyme: Triosephosphate isomerase (tpiA)
8. Fructose 6-phosphate + Adenosine triphosphate => Fructose 1,6-bisphosphate + Adenosine diphosphate + Hydrogen Ion; enzyme: 6-phosphofructokinase isozyme 1 (pfkA), 6-phosphofructokinase isozyme 2 (pfkB)
9. 2-Phospho-D-glyceric acid => Phosphoenolpyruvic acid + Water; enzyme: Enolase (eno)
10. Phosphoenolpyruvic acid + Adenosine monophosphate + Phosphate + 2 Hydrogen Ion => Adenosine triphosphate + Water + Pyruvic acid; enzyme: Phosphoenolpyruvate synthase (ppsA)
11. Water + Adenosine triphosphate + Pyruvic acid => Adenosine monophosphate + Phosphate + 2 Hydrogen Ion + Phosphoenolpyruvic acid; enzyme: Phosphoenolpyruvate synthase (ppsA)
12. Phosphoenolpyruvic acid + Adenosine diphosphate + Hydrogen ion + ADP => Adenosine triphosphate + Pyruvic acid; enzyme: Pyruvate kinase I (pykF), Pyruvate kinase II (pykA)
13. Phosphoenolpyruvic acid + Adenosine diphosphate + Hydrogen Ion => Adenosine triphosphate + Pyruvic acid; enzyme: Pyruvate kinase I (pykF), Pyruvate kinase II (pykA)
14. Fructose 6-phosphate + Phosphate => Fructose 1,6-bisphosphate + Water; enzyme: Fructose-1,6-bisphosphatase class 1 (fbp), Fructose-1,6-bisphosphatase class 2 (glpX), Phosphatase ybhA (ybhA), Uncharacterized protein yggF (yggF)
15. Glycerol + Adenosine triphosphate => Hydrogen ion + Adenosine diphosphate + Glycerol 3-phosphate + ADP; enzyme: Glycerol kinase (glpK)
16. Glycerol 3-phosphate + Ubiquinone-1 => Dihydroxyacetone phosphate + Ubiquinol-1; enzyme: Glycerol-3-phosphate dehydrogenase [NAD(P)+] (gpsA)
17. Glycerol + Adenosine triphosphate => Hydrogen Ion + Adenosine diphosphate + Glycerol 3-phosphate; enzyme: Glycerol kinase (glpK)
18. sn-glycero-3-phosphocholine + Water => Hydrogen Ion + Benzyl alcohol + Glycerol 3-phosphate; enzyme: Glycerophosphoryl diester phosphodiesterase (glpQ), Glycerophosphoryl diester phosphodiesterase_ (ugpQ)

Proteins
2,3-bisphosphoglycerate-dependent phosphoglycerate mutase (gpmA, b0755, P62707); 2,3-bisphosphoglycerate-independent phosphoglycerate mutase (gpmI, b3612, P37689); 6-phosphofructokinase isozyme 1 (pfkA, b3916, P0A796); 6-phosphofructokinase isozyme 2 (pfkB, b1723, P06999); Anaerobic glycerol-3-phosphate dehydrogenase subunit A (glpA, b2241, P0A9C0); Anaerobic glycerol-3-phosphate dehydrogenase subunit B (glpB, b2242, P13033); Anaerobic glycerol-3-phosphate dehydrogenase subunit C (glpC, b2243, P0A996); Enolase (eno, b2779, P0A6P9); Fructose-1,6-bisphosphatase class 1 (fbp, b4232, P0A993); Fructose-1,6-bisphosphatase class 2 (glpX, b3925, P0A9C9); Fructose-bisphosphate aldolase class 1 (fbaB, b2097, P0A991); Fructose-bisphosphate aldolase class 2 (fbaA, b2925, P0AB71); Glucose-6-phosphate isomerase (pgi, b4025, P0A6T1); Glucose-specific phosphotransferase enzyme IIA component (crr, b2417, P69783); Glyceraldehyde-3-phosphate dehydrogenase A (gapA, b1779, P0A9B2); Glycerol kinase (glpK, b3926, P0A6F3); Glycerol uptake facilitator protein (glpF, b3927, P0AER0); Glycerol-3-phosphate dehydrogenase [NAD(P)+] (gpsA, b3608, P0A6S7); Glycerol-3-phosphate transporter (glpT, b2240, P08194); Glycerophosphoryl diester phosphodiesterase (glpQ, b2239, P09394); Glycerophosphoryl diester phosphodiesterase_ (ugpQ, b3449, P10908); PTS system glucose-specific EIICB component (ptsG, b1101, P69786); Phosphatase ybhA (ybhA, b0766, P21829); Phosphocarrier protein HPr (ptsH, b2415, P0AA04); Phosphoenolpyruvate synthase (ppsA, b1702, P23538); Phosphoglycerate kinase (pgk, b2926, P0A799); Pyruvate kinase I (pykF, b1676, P0AD61); Pyruvate kinase II (pykA, b1854, P21599); Triosephosphate isomerase (tpiA, b3919, P0A858); Uncharacterized protein yggF (yggF, b2930, P21437)

Metabolites
2-Phospho-D-glyceric acid; 3-Phosphoglycerate; ADP; Acetyl-CoA; Adenosine monophosphate; Adenosine triphosphate; Benzyl alcohol; Calcium; Carbon dioxide; Coenzyme A; D-Glyceraldehyde 3-phosphate; Dihydroxyacetone phosphate; Fructose 1,6-bisphosphate; Fructose 6-phosphate; Glyceric acid 1,3-biphosphate; Glycerol; Glycerol 3-phosphate; Hydrogen ion; Magnesium; Menaquinol 8; NAD; NADH; Phosphate; Phosphoenolpyruvic acid; Pyruvic acid; Ubiquinol-1; Ubiquinone-1; Water; beta-D-Glucose 6-phosphate; sn-glycero-3-phosphocholine